Organism: Stachybotrys chlorohalonatus IBT 40285. Proteins placed by automatic annotation (unreviewed entries).

Sub-pathway: L-glutamate from 2-oxoglutarate and L-glutamine (NAD(+) route)
Step 1 of 1: glutamate synthase (NADH) (EC 1.4.1.14). Genes: S40285_02620 (A0A084QXH0)
  2 L-glutamate + NAD(+) = L-glutamine + 2-oxoglutarate + NADH + H(+) [RHEA:13753]

Pathway: L-glutamate biosynthesis via GLT pathway (amino-acid biosynthesis) in Stachybotrys chlorohalonatus IBT 40285.
